RNA polymerase - Hoylesella enoeca
KEGG pathway peo03020
Organism: Hoylesella enoeca (Prokaryotes > Bacteria > Bacteroidota > Hoylesella)
The steps and any description are KEGG's general ones. This genome's genes are matched to them by orthology.
Class: Genetic Information Processing > Transcription

Genes:
rpoB (AS203_00670): DNA-directed RNA polymerase subunit beta [K03043; EC 2.7.7.6]
AS203_00665: DNA-directed RNA polymerase subunit beta' [K03046; EC 2.7.7.6]
AS203_01195: DNA-directed RNA polymerase subunit alpha [K03040; EC 2.7.7.6]
